Adenosylcobalamin biosynthesis in Streptomyces marianii

Class: Cofactor biosynthesis. Proteins placed by automatic annotation (unreviewed entries).

Sub-pathway: cob(II)yrinate a,c-diamide from precorrin-2 (aerobic route)
Step 9 of 10: hydrogenobyrinic acid a,c-diamide synthase (glutamine-hydrolyzing) (EC 6.3.5.9). Genes: cobB (FEF34_30345, A0A5R9EFN0)
  hydrogenobyrinate + 2 L-glutamine + 2 ATP + 2 H2O = hydrogenobyrinate a,c-diamide + 2 L-glutamate + 2 ADP + 2 phosphate + 2 H(+) [RHEA:12544]

Sub-pathway: cob(II)yrinate a,c-diamide from sirohydrochlorin (anaerobic route)
Step 6 of 10: cobalt-precorrin-5B (C(1))-methyltransferase (EC 2.1.1.195). Genes: cbiD (FEF34_18135, A0A5R9E7G3)
  Co-precorrin-5B + S-adenosyl-L-methionine = Co-precorrin-6A + S-adenosyl-L-homocysteine [RHEA:26285]

Sub-pathway: adenosylcobalamin from cob(II)yrinate a,c-diamide
Step 2 of 7: corrinoid adenosyltransferase (EC 2.5.1.17). Genes: FEF34_11490 (A0A5R9E619)
  2 cob(II)alamin + reduced [electron-transfer flavoprotein] + 2 ATP = 2 adenosylcob(III)alamin + 2 triphosphate + oxidized [electron-transfer flavoprotein] + 3 H(+) [RHEA:28671]
  2 cob(II)yrinate a,c diamide + reduced [electron-transfer flavoprotein] + 2 ATP = 2 adenosylcob(III)yrinate a,c-diamide + 2 triphosphate + oxidized [electron-transfer flavoprotein] + 3 H(+) [RHEA:11528]
Step 5 of 7: adenosylcobinamide-phosphate guanylyltransferase (EC 2.7.7.62); adenosylcobinamide kinase (EC 2.7.1.156). Genes: FEF34_28895 (A0A5R9EH11)
  adenosylcob(III)inamide phosphate + GTP + H(+) = adenosylcob(III)inamide-GDP + diphosphate [RHEA:22712]
  adenosylcob(III)inamide + ATP = adenosylcob(III)inamide phosphate + ADP + H(+) [RHEA:15769]
  adenosylcob(III)inamide + GTP = adenosylcob(III)inamide phosphate + GDP + H(+) [RHEA:15765]
Step 7 of 7: adenosylcobinamide-GDP ribazoletransferase (EC 2.7.8.26). Genes: cobS (FEF34_28875, A0A5R9ECD4)
  alpha-ribazole 5'-phosphate + adenosylcob(III)inamide-GDP = adenosylcob(III)alamin 5'-phosphate + GMP + H(+) [RHEA:23560]
  alpha-ribazole + adenosylcob(III)inamide-GDP = adenosylcob(III)alamin + GMP + H(+) [RHEA:16049]

Not placed at a step:
Other members. Genes: FEF34_18120 (A0A5R9E461), FEF34_18125 (A0A5R9E462), cbiE (FEF34_18150, A0A5R9E6S7), cobM (FEF34_18145, A0A5R9E966), cobD (FEF34_30365, A0A5R9E9M0), FEF34_18140 (A0A5R9E9S2), cobQ (FEF34_30360, A0A5R9EBW3), cbiM (FEF34_35800, A0A5R9EC93), cbiN (FEF34_35795, A0A5R9EES9), cbiE (FEF34_32035, A0A5R9EH75)
